MapMan bin: Solute transport > primary active transport > V-type ATPase complex > peripheral V1 subcomplex
Species: Phyllostachys edulis
Database: MapMan bin assignment (PLAZA 5.0)
Identifier: 24.1.1.2
Parent bin: Solute transport > primary active transport > V-type ATPase complex
Child terms with annotated genes: Solute transport > primary active transport > V-type ATPase complex > peripheral V1 subcomplex > subunit A (11); Solute transport > primary active transport > V-type ATPase complex > peripheral V1 subcomplex > subunit B (6); Solute transport > primary active transport > V-type ATPase complex > peripheral V1 subcomplex > subunit C (5); Solute transport > primary active transport > V-type ATPase complex > peripheral V1 subcomplex > subunit D (5); Solute transport > primary active transport > V-type ATPase complex > peripheral V1 subcomplex > subunit E (8); Solute transport > primary active transport > V-type ATPase complex > peripheral V1 subcomplex > subunit F (2); Solute transport > primary active transport > V-type ATPase complex > peripheral V1 subcomplex > subunit G (2); Solute transport > primary active transport > V-type ATPase complex > peripheral V1 subcomplex > subunit H (2)

Solute transport > primary active transport > V-type ATPase complex > peripheral V1 subcomplex > subunit A (11):
- PH02Gene08113
- PH02Gene20680
- PH02Gene25325
- PH02Gene26850
- PH02Gene27763
- PH02Gene28298
- PH02Gene31689
- PH02Gene34094
- PH02Gene35658
- PH02Gene35843
- PH02Gene51482

Solute transport > primary active transport > V-type ATPase complex > peripheral V1 subcomplex > subunit B (6):
- PH02Gene00235
- PH02Gene05063
- PH02Gene14984
- PH02Gene16967
- PH02Gene17140
- PH02Gene46347

Solute transport > primary active transport > V-type ATPase complex > peripheral V1 subcomplex > subunit C (5):
PH02Gene35183, PH02Gene33465, PH02Gene34336, PH02Gene50061, PH02Gene30212

Solute transport > primary active transport > V-type ATPase complex > peripheral V1 subcomplex > subunit D (5):
- PH02Gene46880
- PH02Gene13692
- PH02Gene47091
- PH02Gene14370
- PH02Gene00504

Solute transport > primary active transport > V-type ATPase complex > peripheral V1 subcomplex > subunit E (8):
PH02Gene20883, PH02Gene05542, PH02Gene04217, PH02Gene12921, PH02Gene02433, PH02Gene25812, PH02Gene39712, PH02Gene07660

Solute transport > primary active transport > V-type ATPase complex > peripheral V1 subcomplex > subunit F (2):
- PH02Gene19488
- PH02Gene46726

Solute transport > primary active transport > V-type ATPase complex > peripheral V1 subcomplex > subunit G (2):
PH02Gene02251, PH02Gene10188

Solute transport > primary active transport > V-type ATPase complex > peripheral V1 subcomplex > subunit H (2):
PH02Gene08671 PH02Gene45127
